Pathway: Homologous recombination - Citrobacter tructae
KEGG pathway citz03440
Organism: Citrobacter tructae (Prokaryotes > Bacteria > Enterobacteria > Citrobacter)
Derived from the reference map by orthology, which does not show that the pathway is active here.
Only part of this genome's gene assignments is listed here.
Class: Genetic Information Processing > Replication and repair

[Genes]
* pnp (E4Z61_19720): polyribonucleotide nucleotidyltransferase [K00962; EC 2.7.7.8]
* ruvC (E4Z61_07710): crossover junction endodeoxyribonuclease RuvC [K01159; EC 3.1.21.10]
* dnaB (E4Z61_15360): replicative DNA helicase [K02314; EC 5.6.2.3]
* dnaC (E4Z61_13785): DNA replication protein DnaC [K02315]
* dnaG (E4Z61_20360): DNA primase [K02316; EC 2.7.7.101]
* dnaT (E4Z61_13780): DNA replication protein DnaT [K02317]
* polA (E4Z61_16410): DNA polymerase I [K02335; EC 2.7.7.7]
* dnaE (E4Z61_12645): DNA polymerase III subunit alpha [K02337; EC 2.7.7.7]
* dnaN (E4Z61_17130): DNA polymerase III subunit beta [K02338; EC 2.7.7.7]
* holC (E4Z61_14115): DNA polymerase III subunit chi [K02339; EC 2.7.7.7]
* holA (E4Z61_10375): DNA polymerase III subunit delta [K02340; EC 2.7.7.7]
* holB (E4Z61_08250): DNA polymerase III subunit delta' [K02341; EC 2.7.7.7]
* dnaQ (E4Z61_12490): DNA polymerase III subunit epsilon [K02342; EC 2.7.7.7]
* E4Z61_11185: DNA polymerase III subunit gamma/tau [K02343; EC 2.7.7.7]
* E4Z61_13715: DNA polymerase III subunit psi [K02344; EC 2.7.7.7]
* E4Z61_07480: DNA polymerase III subunit theta [K02345; EC 2.7.7.7]
* E4Z61_07605: DNA polymerase III subunit theta [K02345; EC 2.7.7.7]
* priB (E4Z61_14545): primosomal replication protein N [K02686]
* E4Z61_03620: DNA topoisomerase III [K03169; EC 5.6.2.1]
* sbcC (E4Z61_11650): DNA repair protein SbcC/Rad50 [K03546]
* sbcD (E4Z61_11645): DNA repair protein SbcD/Mre11 [K03547]
* ruvB (E4Z61_07700): Holliday junction branch migration DNA helicase RuvB [K03551; EC 5.6.2.4]
* recA (E4Z61_22030): recombination protein RecA [K03553]
* recX (E4Z61_22035): regulatory protein [K03565]
* recD (E4Z61_21375): exodeoxyribonuclease V subunit alpha [K03581; EC 3.1.11.5]
* recB (E4Z61_21370): exodeoxyribonuclease V subunit beta [K03582; EC 3.1.11.5]
* recC (E4Z61_21360): exodeoxyribonuclease V subunit gamma [K03583; EC 3.1.11.5]
* recO (E4Z61_22990): DNA repair protein RecO (recombination protein O) [K03584]
* recF (E4Z61_17135): DNA replication and repair protein RecF [K03629]
* recN (E4Z61_22730): DNA repair protein RecN (Recombination protein N) [K03631]
* recQ (E4Z61_16605): ATP-dependent DNA helicase RecQ [K03654; EC 5.6.2.4]
* recG (E4Z61_17470): ATP-dependent DNA helicase RecG [K03655; EC 5.6.2.4]
* uvrD (E4Z61_16630): DNA helicase II [K03657; EC 5.6.2.4]
* E4Z61_22665: ATP-dependent helicase [K03657; EC 5.6.2.4]
* priA (E4Z61_16030): primosomal protein N' [K04066; EC 5.6.2.4]
* priC (E4Z61_11200): primosomal replication protein N'' [K04067]
* recR (E4Z61_11175): recombination protein RecR [K06187]
* recJ (E4Z61_21110): single-stranded-DNA-specific exonuclease [K07462; EC 3.1.-.-]
